One subsystem of EMBL GEMs Aliiglaciecola lipolytica E3, a genome-scale metabolic model of Aliiglaciecola lipolytica E3: 11 reactions and 21 genes.
The model file names no subsystems; reactions are grouped by the subsystem or pathway that their identifiers have in BiGG, VMH, KEGG or MetaCyc, so a group may be only a fragment of its pathway.

- Cys-Gly + H2O -> L-Cysteine + Glycine in the cytosol. Alanyl aminopeptidase (cys-gly) (EC 3.4.13.18), encoded by WP_008844628.1 or WP_008844942.1 or WP_008845918.1 or WP_008845939.1 or WP_008846454.1.
- L-Cysteine -> L-Alanine + Sulfur in the cytosol. Cysteine desulfurase, encoded by WP_008844942.1.
- ATP + GTP + H2O + Sulfate -> Adenosine 5'-phosphosulfate + GDP + Phosphate + Diphosphate in the cytosol. Sulfate adenyltransferase (EC 2.7.7.4), encoded by WP_008845595.1.
- Adenosine 5'-phosphosulfate + ATP -> ADP + H+ + 3'-Phosphoadenylyl sulfate in the cytosol. Adenylyl-sulfate kinase (EC 2.7.1.25), encoded by WP_008842719.1 or WP_008843341.1.
- 3'-Phosphoadenylyl sulfate + Reduced thioredoxin -> 2 H+ + Adenosine 3',5'-bisphosphate + Sulfite + Oxidized thioredoxin in the cytosol. Phosphoadenylyl-sulfate reductase (thioredoxin) (EC 1.8.4.8), encoded by WP_008845761.1 or WP_008845982.1 or (WP_008845357.1 and WP_008845761.1) or (WP_008845761.1 and WP_008845982.1).
- H2O + Adenosine 3',5'-bisphosphate -> AMP + Phosphate in the cytosol. 3',5'-bisphosphate nucleotidase (EC 3.1.3.7), encoded by WP_008843340.1.
- 5 H+ + 3 NADPH + Sulfite -> 3 H2O + Hydrogen sulfide + 3 NADP+ in the cytosol. Sulfite reductase  NADPH2 (EC 1.8.1.2), encoded by WP_008845759.1 and WP_008845760.1.
- O-Acetyl-L-serine + Hydrogen sulfide -> Acetate + L-Cysteine + H+ in the cytosol. Cysteine synthase (EC 2.5.1.65), encoded by WP_008844684.1 or WP_008845465.1.
- Glutaredoxin (reduced) + 3'-Phosphoadenylyl sulfate -> Glutaredoxin (oxidized) + 2 H+ + Adenosine 3',5'-bisphosphate + Sulfite in the cytosol. Phosphoadenylyl-sulfate reductase (glutaredoxin) (EC 1.8.4.8), encoded by WP_008843860.1 or WP_008845761.1 or WP_008845890.1 or (WP_008843860.1 and WP_008845761.1) or (WP_008845761.1 and WP_008845890.1).
- Acetyl-CoA + L-Serine <-> O-Acetyl-L-serine + CoA in the cytosol. Serine O-acetyltransferase (EC 2.3.1.30), encoded by WP_008844940.1 or WP_008845321.1.
- O-Acetyl-L-serine + Thiosulfate -> Acetate + S-Sulfo-L-cysteine in the cytosol. O-acetyl-L-serine sulfhydrylase (EC 2.5.1.47), encoded by WP_008845034.1.

Genes: WP_008842719.1, WP_008843341.1, WP_008844628.1, WP_008844942.1, WP_008845918.1, WP_008845939.1, WP_008846454.1, WP_008843340.1, WP_008844684.1, WP_008845465.1, WP_008845761.1, WP_008845982.1, WP_008845357.1, WP_008843860.1, WP_008845890.1, WP_008845595.1, WP_008844940.1, WP_008845321.1, WP_008845034.1, WP_008845759.1, WP_008845760.1

Subsystem: Cysteine Metabolism